Organism: Lupinus albus
Source: MapMan bin assignment (PLAZA 5.0)

Genes assigned to this bin (1):
- Lalb_Chr07g0177471

MapMan bin: Vesicle trafficking > post-Golgi trafficking > clathrin coated vesicle (CCV) machinery > AP-5 cargo adaptor complex > medium subunit mu (AP5M)
Identifier: 22.3.1.6.3
Parent bin: Vesicle trafficking > post-Golgi trafficking > clathrin coated vesicle (CCV) machinery > AP-5 cargo adaptor complex
